Organism: Oceanobacillus bengalensis. Proteins placed by automatic annotation (unreviewed entries).

Sub-pathway: (S)-3-hydroxy-3-methylglutaryl-CoA from (R)-mevalonate
Step 1 of 1: hydroxymethylglutaryl-CoA reductase (EC 1.1.1.88). Genes: D8M05_16785 (A0A494YTA4)
  (R)-mevalonate + 2 NAD(+) + CoA = (3S)-3-hydroxy-3-methylglutaryl-CoA + 2 NADH + 2 H(+) [RHEA:14833]

Pathway: (R)-mevalonate degradation (metabolic intermediate metabolism) in Oceanobacillus bengalensis.
